Organism: Seonamhaeicola maritimus. Proteins placed by automatic annotation (unreviewed entries).

Other members. Genes: lspA (FUA22_10200, A0A5C7GIJ3), lspA (FUA22_00715, A0A5C7GJ90)

Pathway: lipoprotein biosynthesis (signal peptide cleavage) (protein modification) in Seonamhaeicola maritimus.
